Mureine biosynthesis in Parasphaerochaeta coccoides DSM 17374

Genome GCF_000208385.1 (Spirochaetota); 9 of 11 orthologous groups present.

- MurA, UDP-N-acetylglucosamine enolpyruvyl transferase (COG0766; EC 2.5.1.7): SPICO_RS00135 (WP_013738665.1, 433 aa)
  phosphoenolpyruvate + UDP-N-acetyl-alpha-D-glucosamine = UDP-N-acetyl-3-O-(1-carboxyvinyl)-alpha-D-glucosamine + phosphate
- MurB, UDP-N-acetylmuramate dehydrogenase (COG0812; 1.3.1.98): SPICO_RS01895 (WP_245523218.1, 289 aa)
  UDP-N-acetyl-alpha-D-muramate + NADP(+) = UDP-N-acetyl-3-O-(1-carboxyvinyl)-alpha-D-glucosamine + NADPH + H(+)
- MurC, UDP-N-acetylmuramate-alanine ligase (COG0773; EC 6.3.2.8): SPICO_RS04685 (WP_013739528.1, 524 aa)
  UDP-N-acetyl-alpha-D-muramate + L-alanine + ATP = UDP-N-acetyl-alpha-D-muramoyl-L-alanine + ADP + phosphate + H(+)
- MurD, UDP-N-acetylmuramoylalanine-D-glutamate ligase (COG0771; EC 6.3.2.9): SPICO_RS03595 (WP_148228996.1, 457 aa)
  UDP-N-acetyl-alpha-D-muramoyl-L-alanine + D-glutamate + ATP = UDP-N-acetyl-alpha-D-muramoyl-L-alanyl-D-glutamate + ADP + phosphate + H(+)
- MurE, UDP-N-acetylmuramyl tripeptide synthase (COG0769; EC 6.3.2.13): SPICO_RS04695 (WP_013739530.1, 535 aa)
  UDP-N-acetyl-alpha-D-muramoyl-L-alanyl-D-glutamate + meso-2,6-diaminopimelate + ATP = UDP-N-acetyl-alpha-D-muramoyl-L-alanyl-gamma-D-glutamyl-meso-2,6-diaminopimelate + ADP + phosphate + H(+)
- MurF, UDP-N-acetylmuramyl pentapeptide synthase (COG0770; EC 6.3.2.10): SPICO_RS03320 (WP_013739277.1, 477 aa)
  UDP-N-acetyl-alpha-D-muramoyl-L-alanyl-gamma-D-glutamyl-L-lysine + D-alanyl-D-alanine + ATP = UDP-N-acetyl-alpha-D-muramoyl-L-alanyl-gamma-D-glutamyl-L-lysyl-D-alanyl-D-alanine + ADP + phosphate + H(+)
- Rfe, UDP-N-acetylmuramyl pentapeptide phosphotransferase/UDP-N-acetylglucosamine-1-phosphate transferase (COG0472; EC 2.7.8.13): SPICO_RS03315 (WP_013739276.1, 354 aa)
  UDP-N-acetyl-alpha-D-muramoyl-L-alanyl-gamma-D-glutamyl-L-lysyl-D-alanyl-D-alanine + di-trans,octa-cis-undecaprenyl phosphate = Mur2Ac(oyl-L-Ala-gamma-D-Glu-L-Lys-D-Ala-D-Ala)-di-trans,octa-cis-undecaprenyl diphosphate + UMP
- MurG, UDP-N-acetylglucosamine:LPS N-acetylglucosamine transferase (COG0707; EC 2.4.1.227): SPICO_RS03245 (WP_013739262.1, 370 aa)
  Mur2Ac(oyl-L-Ala-gamma-D-Glu-L-Lys-D-Ala-D-Ala)-di-trans,octa-cis-undecaprenyl diphosphate + UDP-N-acetyl-alpha-D-glucosamine = beta-D-GlcNAc-(1->4)-Mur2Ac(oyl-L-Ala-gamma-D-Glu-L-Lys-D-Ala-D-Ala)-di-trans,octa-cis-undecaprenyl diphosphate + UDP + H(+)
- DdlA, D-alanine-D-alanine ligase (COG1181; EC 6.3.2.4): SPICO_RS04700 (WP_013739531.1, 388 aa)
  2 D-alanine + ATP = D-alanyl-D-alanine + ADP + phosphate + H(+)
Not found in this genome: MurI (COG0796), Alr (COG0787)
